EMBL GEMs Pseudoalteromonas piscicida DE2 B: Fatty acid activation
Organism: Pseudoalteromonas piscicida DE2 B
5 reactions and 3 genes.
The model file names no subsystems; reactions are grouped by the subsystem or pathway that their identifiers have in BiGG, VMH, KEGG or MetaCyc, so a group may be only a fragment of its pathway.

1. Fatty acid  CoA ligase  hexadecanoate (FACOAL160), EC 6.2.1.3
   ATP + CoA + Hexadecanoate (n-C16:0) -> AMP + Palmitoyl-CoA (n-C16:0CoA) + Diphosphate  (cytosol)
   Genes: WP_088531031.1 or WP_088531576.1 or WP_088532166.1

2. Fatty acid  CoA ligase  hexadecenoate (FACOAL161)
   ATP + CoA + Hexadecenoate (n-C16:1) -> AMP + Hexadecenoyl-CoA (n-C16:1CoA) + Diphosphate  (cytosol)
   Genes: WP_088531031.1 or WP_088531576.1 or WP_088532166.1

3. Fatty acid  CoA ligase  octadecanoate (FACOAL180), EC 6.2.1.3
   ATP + CoA + Octadecanoate (n-C18:0) -> AMP + Diphosphate + Stearoyl-CoA (n-C18:0CoA)  (cytosol)
   Genes: WP_088532166.1

4. Fatty acid  CoA ligase  octadecenoate (FACOAL181)
   ATP + CoA + Octadecenoate (n-C18:1) -> AMP + Octadecenoyl-CoA (n-C18:1CoA) + Diphosphate  (cytosol)
   Genes: WP_088531031.1 or WP_088531576.1 or WP_088532166.1

5. Fatty-acid--CoA ligase (octanoate) (FACOAL80), EC 6.2.1.3
   ATP + CoA + Octanoate (n-C8:0) -> AMP + Octanoyl-CoA (n-C8:0CoA) + Diphosphate  (cytosol)
   Genes: WP_088532166.1